Organism: Panicum hallii
Source: MapMan bin assignment (PLAZA 5.0)

Genes assigned to this bin (1):
- Pahal.8G143200

MapMan bin: Protein translocation > endoplasmic reticulum > co-translational insertion system > SRP (signal recognition particle) complex > component SRP68
Identifier: 23.3.1.1.6
Parent bin: Protein translocation > endoplasmic reticulum > co-translational insertion system > SRP (signal recognition particle) complex
